Organism: Medicago truncatula

Inferred computationally, by protein orthology, from the curated rice pathway; names of forms and residue numbers follow that pathway's proteins.

Steps:

Step 1: homogalacturonan + UDP-xyl => xylogalacturonan + UDP
Reaction: homogalacturonan + UDP-Xyl => xylogalacturonan + UDP
Takes place in: Golgi lumen
Enzyme or catalyst: xylosyltransferase, UDP-xylosyltransferase activity
Where:
  UDP-Xyl = UDP-alpha-D-xylose(2-)
  xylosyltransferase = any of Homologues of XGD like (LOC_Os06g46700), Homologues of XGD like (LOC_Os07g09050)
  Homologues of XGD like (LOC_Os06g46700) = any of LOC11440675, gene26777, LOC11442877
  Homologues of XGD like (LOC_Os07g09050) = any of LOC25499360, LOC25499361, gene17394, gene3471, LOC25489883, LOC25489625

Participating genes (9): LOC11440675, LOC11442877, LOC25489625, LOC25489883, LOC25499360, LOC25499361, gene17394, gene26777, gene3471

Name of the pathway: Xylogalacturonan biosynthesis
Plant Reactome R-MTR-5655010; GO: xylogalacturonan metabolic process (GO:0010398)

Parent pathway: Carbohydrate metabolism